L-tryptophan biosynthesis in Mucilaginibacter auburnensis

Class: Amino-acid biosynthesis. Proteins placed by automatic annotation (unreviewed entries).

Sub-pathway: L-tryptophan from chorismate
Step 2 of 5: anthranilate phosphoribosyltransferase (EC 2.4.2.18). Genes: trpD (CLV57_1748, A0A2H9VV82)
  N-(5-phospho-beta-D-ribosyl)anthranilate + diphosphate = 5-phospho-alpha-D-ribose 1-diphosphate + anthranilate [RHEA:11768]
Step 3 of 5: phosphoribosylanthranilate isomerase (EC 5.3.1.24). Genes: trpF (CLV57_1749, A0A2H9VV78)
  N-(5-phospho-beta-D-ribosyl)anthranilate = 1-(2-carboxyphenylamino)-1-deoxy-D-ribulose 5-phosphate [RHEA:21540]
Step 4 of 5: indole-3-glycerol-phosphate synthase (EC 4.1.1.48). Genes: CLV57_3458 (A0A2H9VPN9)
  1-(2-carboxyphenylamino)-1-deoxy-D-ribulose 5-phosphate + H(+) = (1S,2R)-1-C-(indol-3-yl)glycerol 3-phosphate + CO2 + H2O [RHEA:23476]
Step 5 of 5: tryptophan synthase (EC 4.2.1.20). Genes: trpA (CLV57_1751, A0A2H9VV79), trpB (CLV57_1750, A0A2H9VVB5)
  (1S,2R)-1-C-(indol-3-yl)glycerol 3-phosphate + L-serine = D-glyceraldehyde 3-phosphate + L-tryptophan + H2O [RHEA:10532]
